Organism: Rubritalea profundi. Proteins placed by automatic annotation (unreviewed entries).

Member: lipid IVA 3-deoxy-D-manno-octulosonic acid transferase (EC 2.4.99.12). Genes: BSZ32_04655 (A0A2S7TYN4)
  lipid IVA (E. coli) + CMP-3-deoxy-beta-D-manno-octulosonate = alpha-Kdo-(2->6)-lipid IVA (E. coli) + CMP + H(+) [RHEA:28066]

Pathway: LPS core biosynthesis (bacterial outer membrane biogenesis) in Rubritalea profundi.
